Organism: Cucumis sativus
Source: MapMan bin assignment (MapMan store resource 536)

Component Mic60 (1):
csav3_6g045720

Component Mic10 (1):
csav3_5g040560

Component DGS1 (1):
csav3_6g038680

MapMan bin: Lipid metabolism > glycerolipid metabolism > phosphatidylethanolamine biosynthesis > mitochondrial phosphatidylserine decarboxylation pathway > membrane juxtaposition-dependent route > MICOS complex
Identifier: 5.2.4.3.2.1
Parent bin: Lipid metabolism > glycerolipid metabolism > phosphatidylethanolamine biosynthesis > mitochondrial phosphatidylserine decarboxylation pathway > membrane juxtaposition-dependent route
Child terms with annotated genes: Lipid metabolism > glycerolipid metabolism > phosphatidylethanolamine biosynthesis > mitochondrial phosphatidylserine decarboxylation pathway > membrane juxtaposition-dependent route > MICOS complex > component Mic60 (1); Lipid metabolism > glycerolipid metabolism > phosphatidylethanolamine biosynthesis > mitochondrial phosphatidylserine decarboxylation pathway > membrane juxtaposition-dependent route > MICOS complex > component Mic10 (1); Lipid metabolism > glycerolipid metabolism > phosphatidylethanolamine biosynthesis > mitochondrial phosphatidylserine decarboxylation pathway > membrane juxtaposition-dependent route > MICOS complex > component DGS1 (1)
